MapMan bin: Phytohormone action > signalling peptides > NCRP (non-cysteine-rich-peptide) category > TDL-peptide activity
Species: Durio zibethinus
Database: MapMan bin assignment (PLAZA 5.0)
Identifier: 11.10.1.7
Parent bin: Phytohormone action > signalling peptides > NCRP (non-cysteine-rich-peptide) category
Child terms with annotated genes: Phytohormone action > signalling peptides > NCRP (non-cysteine-rich-peptide) category > TDL-peptide activity > TDL-precursor polypeptide (6); Phytohormone action > signalling peptides > NCRP (non-cysteine-rich-peptide) category > TDL-peptide activity > TDL-peptide receptor (EMS1/MSP1) (1)

Phytohormone action > signalling peptides > NCRP (non-cysteine-rich-peptide) category > TDL-peptide activity > TDL-precursor polypeptide (6):
Duzib205G0926 Duzib151G0410 Duzib192G0395 Duzib084G0483 Duzib212G0345 Duzib068G1331

Phytohormone action > signalling peptides > NCRP (non-cysteine-rich-peptide) category > TDL-peptide activity > TDL-peptide receptor (EMS1/MSP1) (1):
- Duzib205G1047
